L-alanine degradation via dehydrogenase pathway in Pontibacter mangrovi

Class: Amino-acid degradation. Proteins placed by automatic annotation (unreviewed entries).

Sub-pathway: NH(3) and pyruvate from L-alanine
Step 1 of 1: alanine dehydrogenase (EC 1.4.1.1). Genes: ald (FJM65_14390, A0A501WCT2)
  L-alanine + NAD(+) + H2O = pyruvate + NH4(+) + NADH + H(+) [RHEA:18405]
